Organism: Listeria monocytogenes EGD-e. Proteins placed by automatic annotation (unreviewed entries).

Member: ribitol-5-phosphate 2-dehydrogenase (NADP(+)) (EC 1.1.1.405). Genes: tarJ (lmo1087, Q8Y831)
  D-ribitol 5-phosphate + NADP(+) = D-ribulose 5-phosphate + NADPH + H(+) [RHEA:19921]

Pathway: poly(ribitol phosphate) teichoic acid biosynthesis (cell wall biogenesis) in Listeria monocytogenes EGD-e.
